Organism: Micrococcus flavus. Proteins placed by automatic annotation (unreviewed entries).

Sub-pathway: AMP from ADP
Step 1 of 1: adenylate kinase (EC 2.7.4.3). Genes: adk (BJ976_000518, A0A4Y8X387)
  AMP + ATP = 2 ADP [RHEA:12973]

Sub-pathway: AMP from adenine
Step 1 of 1: adenine phosphoribosyltransferase (EC 2.4.2.7). Genes: apt (BJ976_001251, A0A7W7L3D6)
  AMP + diphosphate = 5-phospho-alpha-D-ribose 1-diphosphate + adenine [RHEA:16609]

Pathway: AMP biosynthesis via salvage pathway (purine metabolism) in Micrococcus flavus.
